UMP biosynthesis via de novo pathway in Cellulophaga lytica DSM 7489

Class: Pyrimidine metabolism. Proteins placed by automatic annotation (unreviewed entries).

Sub-pathway: (S)-dihydroorotate from bicarbonate
Step 1 of 3: carbamoyl-phosphate synthase (glutamine-hydrolyzing) (EC 6.3.5.5); glutaminase (EC 3.5.1.2). Genes: carA (Celly_2174, F0RF20)
  hydrogencarbonate + L-glutamine + 2 ATP + H2O = carbamoyl phosphate + L-glutamate + 2 ADP + phosphate + 2 H(+) [RHEA:18633]
  L-glutamine + H2O = L-glutamate + NH4(+) [RHEA:15889]
Step 2 of 3: aspartate carbamoyltransferase (EC 2.1.3.2). Genes: pyrB (Celly_0176, F0RGI6)
  carbamoyl phosphate + L-aspartate = N-carbamoyl-L-aspartate + phosphate + H(+) [RHEA:20013]

Sub-pathway: orotate from (S)-dihydroorotate (quinone route)
Step 1 of 1: dihydroorotate dehydrogenase (quinone) (EC 1.3.5.2). Genes: pyrD (Celly_0124, F0RFZ9)
  (S)-dihydroorotate + a quinone = orotate + a quinol [RHEA:30187]

Sub-pathway: UMP from orotate
Step 1 of 2: orotate phosphoribosyltransferase (EC 2.4.2.10). Genes: pyrE (Celly_0569, F0RAL1)
  orotidine 5'-phosphate + diphosphate = orotate + 5-phospho-alpha-D-ribose 1-diphosphate [RHEA:10380]
Step 2 of 2: orotidine-5'-phosphate decarboxylase (EC 4.1.1.23). Genes: pyrF (Celly_0387, F0RI96)
  orotidine 5'-phosphate + H(+) = UMP + CO2 [RHEA:11596]
